A KEGG organism pathway
Organism: Asticcacaulis sp. ZE23SCel15 (Prokaryotes > Bacteria > Alphaproteobacteria > Asticcacaulis)
The steps and any description are KEGG's general ones. This genome's genes are matched to them by orthology.

Reaction sequence 1 (genes listed for only part of it):
(1) Acetyl-CoA => Pyruvate. Reaction R01196 or R10866. No gene is listed for this step.
(2) Pyruvate => Phosphoenolpyruvate. ATP + Pyruvate + Orthophosphate <=> AMP + Phosphoenolpyruvate + Diphosphate (R00206, EC 2.7.9.1). Catalysed by pyruvate, orthophosphate dikinase: ppdK (Q1W73_11440).
(3) Phosphoenolpyruvate => Oxaloacetate. Orthophosphate + Oxaloacetate <=> H2O + Phosphoenolpyruvate + CO2 (R00345, EC 4.1.1.31). Catalysed by phosphoenolpyruvate carboxylase: ppc (Q1W73_01485).
(4) Oxaloacetate => (S)-Malate. (S)-Malate + NAD+ <=> Oxaloacetate + NADH + H+ (R00342, EC 1.1.1.37). Catalysed by malate dehydrogenase: mdh (Q1W73_04165).
(5) (S)-Malate <=> Fumarate. (S)-Malate <=> Fumarate + H2O (R01082, EC 4.2.1.2). Catalysed by fumarate hydratase, class II: fumC (Q1W73_00900).
(6) Fumarate <=> Succinate. Quinone + Succinate <=> Hydroquinone + Fumarate (R02164, EC 1.3.5.1). Catalysed by succinate dehydrogenase flavoprotein subunit: sdhA (Q1W73_04140); succinate dehydrogenase iron-sulfur subunit: Q1W73_04135; succinate dehydrogenase cytochrome b subunit: sdhC (Q1W73_04150); succinate dehydrogenase membrane anchor subunit: sdhD (Q1W73_04145).
(7) Succinate => Succinyl-CoA. ATP + Succinate + CoA <=> ADP + Orthophosphate + Succinyl-CoA (R00405, EC 6.2.1.5). Catalysed by succinyl-CoA synthetase alpha subunit: sucD (Q1W73_04235); succinyl-CoA synthetase beta subunit: sucC (Q1W73_04230).
(8) Succinyl-CoA => 2-Oxoglutarate. Reaction R01197. No gene is listed for this step.
(9) 2-Oxoglutarate => Isocitrate. Isocitrate + NADP+ <=> 2-Oxoglutarate + CO2 + NADPH + H+ (R00267, EC 1.1.1.42). Catalysed by isocitrate dehydrogenase: Q1W73_01340.
(10) Isocitrate => cis-Aconitate. Isocitrate <=> cis-Aconitate + H2O (R01900, EC 4.2.1.3). Catalysed by aconitate hydratase 2 / 2-methylisocitrate dehydratase: acnB (Q1W73_02845); aconitate hydratase A / 2-methylisocitrate dehydratase: acnA (Q1W73_02850).
(11) cis-Aconitate => Citrate. Citrate <=> cis-Aconitate + H2O (R01325, EC 4.2.1.3). Catalysed by aconitate hydratase 2 / 2-methylisocitrate dehydratase: acnB; aconitate hydratase A / 2-methylisocitrate dehydratase: acnA.
(12) Citrate => (3S)-Citryl-CoA. Reaction R01322. No gene is listed for this step.
(13) (3S)-Citryl-CoA => Oxaloacetate + Acetyl-CoA. Reaction R00354. No gene is listed for this step.

Further reactions:
  Acetyl-CoA => Malonyl-CoA. ATP + Acetyl-CoA + HCO3- <=> ADP + Orthophosphate + Malonyl-CoA (R00742, EC 6.4.1.2). Catalysed by acetyl-CoA carboxylase, biotin carboxylase subunit: accC (Q1W73_11940); acetyl-CoA carboxylase carboxyl transferase subunit alpha: Q1W73_10915; acetyl-CoA carboxylase carboxyl transferase subunit beta: Q1W73_04345; acetyl-CoA carboxylase biotin carboxyl carrier protein: accB (Q1W73_11945).
  Acetoacetyl-CoA => Acetyl-CoA. 2 Acetyl-CoA <=> CoA + Acetoacetyl-CoA (R00238, EC 2.3.1.9). Catalysed by acetyl-CoA C-acetyltransferase: Q1W73_09335, Q1W73_16330.
  10-Formyltetrahydrofolate => 5,10-Methenyltetrahydrofolate. 5,10-Methenyltetrahydrofolate + H2O <=> 10-Formyltetrahydrofolate + H+ (R01655, EC 3.5.4.9). Catalysed by methylenetetrahydrofolate dehydrogenase (NADP+) / methenyltetrahydrofolate cyclohydrolase: folD (Q1W73_14825).
  5,10-Methenyltetrahydrofolate => 5,10-Methylenetetrahydrofolate. 5,10-Methylenetetrahydrofolate + NADP+ <=> 5,10-Methenyltetrahydrofolate + NADPH (R01220, EC 1.5.1.5). Catalysed by methylenetetrahydrofolate dehydrogenase (NADP+) / methenyltetrahydrofolate cyclohydrolase: folD.
  5,10-Methylenetetrahydrofolate => 5-Methyltetrahydrofolate. 5-Methyltetrahydrofolate + NAD+ <=> 5,10-Methylenetetrahydrofolate + NADH + H+ (R07168, EC 1.5.1.54). Catalysed by methylenetetrahydrofolate reductase (NADH): metF (Q1W73_08300).

Name of this pathway: Carbon fixation pathways in prokaryotes - Asticcacaulis sp. ZE23SCel15
KEGG pathway asti00720
Class: Metabolism > Energy metabolism

Carbon fixation is an important pathway for autotrophs living in various environments. Plants and cyanobacteria fix CO2 as organic compounds using solar energy mainly by the reductive pentose phosphate cycle (also called Calvin cycle, Calvin-Benson cycle, or Calvin-Benson-Bassham cycle). There are, at least, five additional carbon fixation pathways known to exist in autotrophic bacteria and archaea, which differ in reducing compounds, energy source, and oxygen sensitivity of enzymes. (i) The reductive citric acid cycle (Arnon-Buchanan cycle) is found in microaerophiles and anaerobes, such as green sulfur bacteria. In one complete turn of this cycle, four molecules of CO2 are fixed by the enzymes that are sensitive to oxygen, resulting in the production of one molecule of oxaloacetate, which is itself an intermediate of the cycle. (ii) The reductive acetyl-CoA pathway (Wood-Ljungdahl pathway) is found in strictly anaerobic bacteria and archaea (Proteobacteria, Planctomycetes, Spirochaetes, and Euryarchaeota), some of which are methane-forming. A bifunctional enzyme, carbon monoxide dehydrogenase/acetyl-CoA synthase, catalyzes the reactions from CO2 to CO and from CO2 to a methyl group, and then to generate acetyl-CoA. (iii) The 3-hydroxypropionate bicycle is found in some green non-sulphur bacteria of the family Chloroflexaceae. In one complete turn of this bicycle, three molecules of bicarbonate are converted into one molecule of pyruvate. In addition, this bicycle provides the secondary benefit of useful intermediates for biosynthesis: acetyl-CoA, glyoxylate, and succinyl-CoA. (iv) The hydroxypropionate-hydroxybutyrate cycle is found in aerobic Crenarchaeota, Acidianus, Metallosphaera, and Sulfolobales. Some of the intermediates and the carboxylation reactions are the same as in the 3-hydroxypropionate bicycle. One complete turn of this cycle generates two molecules of acetyl-CoA, one of which is reutilized in the the cycle and the other is removed for cell material biosynthesis. (v) The dicarboxylate-hydroxybutyrate cycle was named after its intermediates: succinate (a kind of dicarboxylate) and hydroxybutyrate. This cycle has been found only in Ignicoccus hospitals, a strictly anaerobic hyperthermophilic archaea. Recent genome study suggests that this cycle may exist in Desulfurococcales (to which Ignicoccus belongs) and Thermoproteales (a taxon close to the origin of archaea). The first half of the cycle, from acetyl-CoA to succinate-CoA, corresponds to the reductive citric acid cycle and the latter half of the cycle, from succinate-CoA to two molecules of acetyl-CoA, corresponds to the hydroxypropionate-hydroxybutyrate cycle.
